EMBL GEMs Sphingopyxis baekryungensis DSM 16222: Aromatic Compound degradation
Organism: Sphingopyxis baekryungensis DSM 16222
6 reactions and 4 genes.
The model file names no subsystems; reactions are grouped by the subsystem or pathway that their identifiers have in BiGG, VMH, KEGG or MetaCyc, so a group may be only a fragment of its pathway.

reaction | equation | compartment | EC | gene rule | PMID
Benzoylsuccinyl-CoA thiolase | CoA + 4 H+ + O-Succinylbenzoyl-CoA ⇌ Succinyl-CoA + Benzoyl-CoA | cytosol | - | - | -
Succinyl:4-hydroxybenzoate CoA transferase | 4-Hydroxybenzoate + Succinyl-CoA ⇌ Succinate + 4 hydroxybenoyl CoA | cytosol | - | - | -
4-hydroxybenzoylCoA reducatse | 6 H+ + 4 hydroxybenoyl CoA + Ferredoxin (reduced form 4:2) → H2O + Benzoyl-CoA + Ferredoxin (oxidized form 4:2) | cytosol | - | WP_022673925.1 and WP_022674424.1 and WP_028971539.1 | -
Benzyl alcohol dehydrogenase | NAD+ + Benzyl alcohol ⇌ H+ + NADH + Benzaldehyde | cytosol | 1.1.1.90 | - | -
Benzaldehyde dehydrogenase | H2O + NAD+ + Benzaldehyde → 2 H+ + NADH + Benzoate | cytosol | 1.2.1.29 | WP_028971190.1 | -
VNDH 2 | H2O + NAD+ + 4-Hydroxybenzaldehyde → 4-Hydroxybenzoate + 2 H+ + NADH | cytosol | 1.2.1.64 | WP_028971190.1 | -

Genes: WP_022673925.1, WP_022674424.1, WP_028971539.1, WP_028971190.1